Organism: Brassica oleracea
Source: PlantRegMap (part 2 of 2)

Genes with the motif in their promoter, continued:
LOC106318558, LOC106318559, LOC106318567, LOC106318601, LOC106318648, LOC106318650, LOC106318672, LOC106318677, LOC106318681, LOC106318714, LOC106318720, LOC106318722, LOC106318739, LOC106318748, LOC106318754, LOC106318757, LOC106318762, LOC106318772, LOC106318831, LOC106318867, LOC106318894, LOC106318897, LOC106318924, LOC106318928, LOC106318932,
LOC106318934, LOC106318935, LOC106318950, LOC106318952, LOC106318953, LOC106318954, LOC106318955, LOC106318962, LOC106318965, LOC106318969, LOC106318979, LOC106318986, LOC106318994, LOC106319020, LOC106319024, LOC106319030, LOC106319034, LOC106319036, LOC106319038, LOC106319043, LOC106319051, LOC106319071, LOC106319083, LOC106319087, LOC106319134,
LOC106319161, LOC106319171, LOC106319205, LOC106319210, LOC106319212, LOC106319216, LOC106319229, LOC106319248, LOC106319258, LOC106319261, LOC106319266, LOC106319281, LOC106319282, LOC106319298, LOC106319311, LOC106319312, LOC106319316, LOC106319319, LOC106319326, LOC106319333, LOC106319357, LOC106319358, LOC106319367, LOC106319385, LOC106319400,
LOC106319433, LOC106319443, LOC106319448, LOC106319454, LOC106319461, LOC106319478, LOC106319481, LOC106319485, LOC106319494, LOC106319513, LOC106319515, LOC106319517, LOC106319538, LOC106319554, LOC106319573, LOC106319575, LOC106319608, LOC106319663, LOC106319666, LOC106319691, LOC106319730, LOC106319764, LOC106319781, LOC106319782, LOC106319815,
LOC106319816, LOC106319861, LOC106319877, LOC106319883, LOC106319889, LOC106319893, LOC106319935, LOC106319937, LOC106319968, LOC106320021, LOC106320037, LOC106320096, LOC106320108, LOC106320118, LOC106320120, LOC106320142, LOC106320154, LOC106320162, LOC106320174, LOC106320190, LOC106320214, LOC106320215, LOC106320233, LOC106320241, LOC106320247,
LOC106320267, LOC106320288, LOC106320311, LOC106320339, LOC106320353, LOC106320372, LOC106320385, LOC106320386, LOC106320402, LOC106320416, LOC106320419, LOC106320422, LOC106320423, LOC106320464, LOC106320481, LOC106320483, LOC106320497, LOC106320501, LOC106320521, LOC106320547, LOC106320560, LOC106320587, LOC106320588, LOC106320599, LOC106320639,
LOC106320647, LOC106320664, LOC106320679, LOC106320700, LOC106320716, LOC106320722, LOC106320728, LOC106320733, LOC106320743, LOC106320776, LOC106320785, LOC106320796, LOC106320842, LOC106320844, LOC106320902, LOC106320910, LOC106320980, LOC106320987, LOC106320990, LOC106321020, LOC106321061, LOC106321076, LOC106321106, LOC106321144, LOC106321167,
LOC106321189, LOC106321193, LOC106321206, LOC106321220, LOC106321224, LOC106321236, LOC106321252, LOC106321254, LOC106321257, LOC106321272, LOC106321288, LOC106321303, LOC106321310, LOC106321433, LOC106321440, LOC106321448, LOC106321504, LOC106321516, LOC106321528, LOC106321545, LOC106321563, LOC106321609, LOC106321620, LOC106321641, LOC106321771,
LOC106321860, LOC106321863, LOC106321912, LOC106321944, LOC106321957, LOC106321997, LOC106322013, LOC106322025, LOC106322043, LOC106322053, LOC106322088, LOC106322096, LOC106322115, LOC106322124, LOC106322180, LOC106322197, LOC106322220, LOC106322231, LOC106322244, LOC106322318, LOC106322342, LOC106322406, LOC106322445, LOC106322447, LOC106322473,
LOC106322475, LOC106322481, LOC106322489, LOC106322555, LOC106322570, LOC106322578, LOC106322579, LOC106322590, LOC106322608, LOC106322618, LOC106322622, LOC106322624, LOC106322634, LOC106322635, LOC106322652, LOC106322660, LOC106322679, LOC106322685, LOC106322694, LOC106322708, LOC106322712, LOC106322737, LOC106322756, LOC106322764, LOC106322778,
LOC106322785, LOC106322793, LOC106322796, LOC106322862, LOC106322896, LOC106322918, LOC106322945, LOC106322948, LOC106322971, LOC106322995, LOC106323056, LOC106323060, LOC106323094, LOC106323109, LOC106323128, LOC106323138, LOC106323147, LOC106323154, LOC106323164, LOC106323199, LOC106323237, LOC106323259, LOC106323271, LOC106323279, LOC106323281,
LOC106323301, LOC106323331, LOC106323341, LOC106323374, LOC106323400, LOC106323413, LOC106323441, LOC106323459, LOC106323476, LOC106323487, LOC106323502, LOC106323508, LOC106323527, LOC106323528, LOC106323531, LOC106323583, LOC106323594, LOC106323608, LOC106323657, LOC106323664, LOC106323692, LOC106323698, LOC106323727, LOC106323737, LOC106323738,
LOC106323755, LOC106323773, LOC106323774, LOC106323776, LOC106323777, LOC106323787, LOC106323788, LOC106323790, LOC106323798, LOC106323816, LOC106323817, LOC106323837, LOC106323870, LOC106323872, LOC106323885, LOC106323886, LOC106323904, LOC106323910, LOC106323912, LOC106323917, LOC106323975, LOC106324001, LOC106324021, LOC106324029, LOC106324039,
LOC106324065, LOC106324073, LOC106324076, LOC106324096, LOC106324129, LOC106324136, LOC106324148, LOC106324154, LOC106324159, LOC106324160, LOC106324170, LOC106324182, LOC106324191, LOC106324226, LOC106324247, LOC106324251, LOC106324257, LOC106324276, LOC106324280, LOC106324292, LOC106324322, LOC106324333, LOC106324347, LOC106324393, LOC106324400,
LOC106324412, LOC106324479, LOC106324503, LOC106324525, LOC106324526, LOC106324534, LOC106324550, LOC106324562, LOC106324567, LOC106324600, LOC106324603, LOC106324605, LOC106324623, LOC106324655, LOC106324694, LOC106324703, LOC106324712, LOC106324742, LOC106324745, LOC106324746, LOC106324768, LOC106324773, LOC106324819, LOC106324830, LOC106324839,
LOC106324880, LOC106324915, LOC106324916, LOC106324923, LOC106324933, LOC106324939, LOC106324943, LOC106324959, LOC106324973, LOC106325000, LOC106325019, LOC106325026, LOC106325051, LOC106325112, LOC106325121, LOC106325138, LOC106325184, LOC106325187, LOC106325211, LOC106325221, LOC106325222, LOC106325229, LOC106325231, LOC106325248, LOC106325253,
LOC106325272, LOC106325317, LOC106325329, LOC106325368, LOC106325429, LOC106325488, LOC106325489, LOC106325530, LOC106325556, LOC106325591, LOC106325645, LOC106325669, LOC106325675, LOC106325680, LOC106325691, LOC106325736, LOC106325851, LOC106325859, LOC106325868, LOC106325927, LOC106325936, LOC106326008, LOC106326032, LOC106326037, LOC106326064,
LOC106326092, LOC106326149, LOC106326169, LOC106326185, LOC106326202, LOC106326233, LOC106326283, LOC106326301, LOC106326309, LOC106326343, LOC106326344, LOC106326350, LOC106326355, LOC106326402, LOC106326410, LOC106326469, LOC106326480, LOC106326494, LOC106326509, LOC106326538, LOC106326558, LOC106326578, LOC106326588, LOC106326614, LOC106326668,
LOC106326671, LOC106326679, LOC106326709, LOC106326714, LOC106326736, LOC106326748, LOC106326763, LOC106326793, LOC106326797, LOC106326811, LOC106326814, LOC106326815, LOC106326873, LOC106326880, LOC106326882, LOC106326907, LOC106326932, LOC106326938, LOC106326943, LOC106326944, LOC106326961, LOC106326962, LOC106326965, LOC106326972, LOC106326975,
LOC106326976, LOC106326990, LOC106326996, LOC106326999, LOC106327025, LOC106327049, LOC106327098, LOC106327108, LOC106327112, LOC106327119, LOC106327144, LOC106327159, LOC106327185, LOC106327189, LOC106327203, LOC106327213, LOC106327222, LOC106327229, LOC106327249, LOC106327254, LOC106327270, LOC106327291, LOC106327295, LOC106327320, LOC106327328,
LOC106327329, LOC106327335, LOC106327341, LOC106327350, LOC106327352, LOC106327368, LOC106327371, LOC106327376, LOC106327377, LOC106327459, LOC106327465, LOC106327503, LOC106327512, LOC106327517, LOC106327523, LOC106327524, LOC106327564, LOC106327581, LOC106327618, LOC106327631, LOC106327637, LOC106327657, LOC106327658, LOC106327684, LOC106327691,
LOC106327698, LOC106327777, LOC106327797, LOC106327808, LOC106327811, LOC106327820, LOC106327827, LOC106327874, LOC106327932, LOC106327949, LOC106327951, LOC106327952, LOC106327998, LOC106328010, LOC106328011, LOC106328020, LOC106328026, LOC106328050, LOC106328069, LOC106328077, LOC106328078, LOC106328080, LOC106328097, LOC106328104, LOC106328124,
LOC106328135, LOC106328136, LOC106328142, LOC106328162, LOC106328178, LOC106328179, LOC106328283, LOC106328296, LOC106328305, LOC106328321, LOC106328340, LOC106328346, LOC106328390, LOC106328406, LOC106328421, LOC106328432, LOC106328437, LOC106328438, LOC106328445, LOC106328460, LOC106328484, LOC106328488, LOC106328530, LOC106328535, LOC106328540,
LOC106328543, LOC106328544, LOC106328551, LOC106328552, LOC106328563, LOC106328593, LOC106328600, LOC106328623, LOC106328678, LOC106328682, LOC106328693, LOC106328717, LOC106328755, LOC106328758, LOC106328761, LOC106328774, LOC106328780, LOC106328782, LOC106328801, LOC106328803, LOC106328804, LOC106328825, LOC106328846, LOC106328849, LOC106328850,
LOC106328859, LOC106328909, LOC106328914, LOC106328927, LOC106328945, LOC106328986, LOC106329000, LOC106329007, LOC106329013, LOC106329015, LOC106329020, LOC106329032, LOC106329068, LOC106329073, LOC106329080, LOC106329089, LOC106329101, LOC106329157, LOC106329176, LOC106329180, LOC106329220, LOC106329240, LOC106329269, LOC106329283, LOC106329285,
LOC106329297, LOC106329306, LOC106329315, LOC106329321, LOC106329325, LOC106329335, LOC106329365, LOC106329367, LOC106329381, LOC106329423, LOC106329441, LOC106329452, LOC106329469, LOC106329473, LOC106329482, LOC106329483, LOC106329528, LOC106329551, LOC106329563, LOC106329598, LOC106329615, LOC106329672, LOC106329682, LOC106329684, LOC106329697,
LOC106329699, LOC106329715, LOC106329746, LOC106329787, LOC106329808, LOC106329810, LOC106329822, LOC106329824, LOC106329843, LOC106329858, LOC106329860, LOC106329910, LOC106329917, LOC106329918, LOC106329926, LOC106329934, LOC106329946, LOC106329980, LOC106329991, LOC106329994, LOC106330046, LOC106330093, LOC106330125, LOC106330169, LOC106330191,
LOC106330208, LOC106330209, LOC106330217, LOC106330262, LOC106330267, LOC106330283, LOC106330290, LOC106330348, LOC106330360, LOC106330386, LOC106330390, LOC106330406, LOC106330447, LOC106330452, LOC106330455, LOC106330461, LOC106330462, LOC106330484, LOC106330542, LOC106330543, LOC106330547, LOC106330562, LOC106330563, LOC106330565, LOC106330568,
LOC106330614, LOC106330687, LOC106330688, LOC106330692, LOC106330696, LOC106330709, LOC106330717, LOC106330718, LOC106330733, LOC106330742, LOC106330747, LOC106330773, LOC106330784, LOC106330795, LOC106330798, LOC106330802, LOC106330803, LOC106330807, LOC106330840, LOC106330846, LOC106330855, LOC106330856, LOC106330862, LOC106330870, LOC106330887,
LOC106330896, LOC106330920, LOC106330924, LOC106330935, LOC106330946, LOC106330958, LOC106330961, LOC106330981, LOC106330990, LOC106331029, LOC106331058, LOC106331074, LOC106331082, LOC106331083, LOC106331093, LOC106331102, LOC106331108, LOC106331122, LOC106331129, LOC106331145, LOC106331152, LOC106331156, LOC106331214, LOC106331230, LOC106331237,
LOC106331239, LOC106331255, LOC106331259, LOC106331260, LOC106331264, LOC106331276, LOC106331287, LOC106331295, LOC106331305, LOC106331324, LOC106331345, LOC106331382, LOC106331388, LOC106331481, LOC106331487, LOC106331490, LOC106331491, LOC106331503, LOC106331506, LOC106331569, LOC106331595, LOC106331596, LOC106331598, LOC106331610, LOC106331620,
LOC106331621, LOC106331629, LOC106331674, LOC106331675, LOC106331683, LOC106331686, LOC106331691, LOC106331693, LOC106331708, LOC106331709, LOC106331715, LOC106331717, LOC106331731, LOC106331745, LOC106331763, LOC106331769, LOC106331786, LOC106331789, LOC106331821, LOC106331850, LOC106331875, LOC106331884, LOC106331900, LOC106331917, LOC106331966,
LOC106331970, LOC106331985, LOC106331987, LOC106331989, LOC106332011, LOC106332046, LOC106332058, LOC106332091, LOC106332107, LOC106332115, LOC106332117, LOC106332131, LOC106332133, LOC106332146, LOC106332149, LOC106332173, LOC106332180, LOC106332206, LOC106332209, LOC106332232, LOC106332233, LOC106332250, LOC106332254, LOC106332267, LOC106332280,
LOC106332319, LOC106332335, LOC106332348, LOC106332433, LOC106332497, LOC106332513, LOC106332560, LOC106332583, LOC106332590, LOC106332594, LOC106332602, LOC106332632, LOC106332664, LOC106332674, LOC106332700, LOC106332724, LOC106332744, LOC106332755, LOC106332776, LOC106332801, LOC106332812, LOC106332818, LOC106332820, LOC106332833, LOC106332834,
LOC106332835, LOC106332852, LOC106332853, LOC106332858, LOC106332862, LOC106332898, LOC106332990, LOC106333002, LOC106333045, LOC106333057, LOC106333060, LOC106333149, LOC106333157, LOC106333177, LOC106333182, LOC106333189, LOC106333213, LOC106333247, LOC106333252, LOC106333272, LOC106333282, LOC106333337, LOC106333355, LOC106333358, LOC106333359,
LOC106333448, LOC106333528, LOC106333564, LOC106333568, LOC106333609, LOC106333695, LOC106333696, LOC106333716, LOC106333730, LOC106333744, LOC106333760, LOC106333782, LOC106333787, LOC106333795, LOC106333804, LOC106333835, LOC106333845, LOC106333857, LOC106333863, LOC106333884, LOC106333902, LOC106333933, LOC106333939, LOC106333941, LOC106333964,
LOC106333974, LOC106333983, LOC106333984, LOC106334024, LOC106334090, LOC106334100, LOC106334117, LOC106334126, LOC106334132, LOC106334138, LOC106334189, LOC106334214, LOC106334229, LOC106334249, LOC106334268, LOC106334295, LOC106334300, LOC106334304, LOC106334348, LOC106334406, LOC106334424, LOC106334425, LOC106334430, LOC106334445, LOC106334452,
LOC106334453, LOC106334460, LOC106334476, LOC106334489, LOC106334491, LOC106334519, LOC106334529, LOC106334602, LOC106334616, LOC106334624, LOC106334634, LOC106334655, LOC106334662, LOC106334663, LOC106334672, LOC106334675, LOC106334681, LOC106334721, LOC106334780, LOC106334781, LOC106334846, LOC106334850, LOC106334910, LOC106334916, LOC106334935,
LOC106334949, LOC106334956, LOC106334965, LOC106334987, LOC106334989, LOC106334994, LOC106335008, LOC106335027, LOC106335033, LOC106335042, LOC106335046, LOC106335053, LOC106335060, LOC106335064, LOC106335072, LOC106335075, LOC106335080, LOC106335087, LOC106335090, LOC106335114, LOC106335120, LOC106335164, LOC106335165, LOC106335172, LOC106335184,
LOC106335234, LOC106335239, LOC106335246, LOC106335247, LOC106335297, LOC106335304, LOC106335309, LOC106335311, LOC106335347, LOC106335351, LOC106335365, LOC106335398, LOC106335403, LOC106335428, LOC106335450, LOC106335471, LOC106335473, LOC106335486, LOC106335487, LOC106335497, LOC106335533, LOC106335535, LOC106335569, LOC106335608, LOC106335625,
LOC106335629, LOC106335635, LOC106335644, LOC106335653, LOC106335671, LOC106335672, LOC106335692, LOC106335726, LOC106335733, LOC106335777, LOC106335787, LOC106335793, LOC106335815, LOC106335826, LOC106335850, LOC106335860, LOC106335866, LOC106335875, LOC106335895, LOC106335923, LOC106335926, LOC106335936, LOC106335951, LOC106335960, LOC106335976,
LOC106336004, LOC106336008, LOC106336010, LOC106336011, LOC106336016, LOC106336023, LOC106336036, LOC106336048, LOC106336055, LOC106336064, LOC106336092, LOC106336099, LOC106336129, LOC106336149, LOC106336151, LOC106336171, LOC106336175, LOC106336196, LOC106336212, LOC106336213, LOC106336220, LOC106336232, LOC106336234, LOC106336259, LOC106336272,
LOC106336277, LOC106336281, LOC106336315, LOC106336355, LOC106336410, LOC106336421, LOC106336424, LOC106336459, LOC106336478, LOC106336484, LOC106336499, LOC106336504, LOC106336506, LOC106336513, LOC106336547, LOC106336569, LOC106336606, LOC106336618, LOC106336650, LOC106336651, LOC106336655, LOC106336656, LOC106336677, LOC106336709, LOC106336720,
LOC106336746, LOC106336758, LOC106336768, LOC106336776, LOC106336777, LOC106336791, LOC106336825, LOC106336865, LOC106336877, LOC106336881, LOC106336882, LOC106336911, LOC106336913, LOC106336919, LOC106336931, LOC106336932, LOC106336956, LOC106336970, LOC106337008, LOC106337036, LOC106337067, LOC106337072, LOC106337093, LOC106337097, LOC106337102,
LOC106337111, LOC106337139, LOC106337179, LOC106337192, LOC106337196, LOC106337237, LOC106337245, LOC106337253, LOC106337287, LOC106337298, LOC106337302, LOC106337307, LOC106337332, LOC106337375, LOC106337409, LOC106337410, LOC106337428, LOC106337447, LOC106337471, LOC106337477, LOC106337478, LOC106337492, LOC106337504, LOC106337508, LOC106337527,
LOC106337610, LOC106337612, LOC106337613, LOC106337621, LOC106337638, LOC106337678, LOC106337680, LOC106337691, LOC106337717, LOC106337718, LOC106337790, LOC106337797, LOC106337807, LOC106337808, LOC106337811, LOC106337822, LOC106337839, LOC106337855, LOC106337877, LOC106337883, LOC106337884, LOC106337888, LOC106337891, LOC106337897, LOC106337901,
LOC106337911, LOC106337913, LOC106337934, LOC106337943, LOC106337970, LOC106337979, LOC106337998, LOC106338003, LOC106338048, LOC106338062, LOC106338089, LOC106338091, LOC106338103, LOC106338109, LOC106338124, LOC106338167, LOC106338171, LOC106338214, LOC106338238, LOC106338255, LOC106338276, LOC106338282, LOC106338346, LOC106338353, LOC106338413,
LOC106338414, LOC106338415, LOC106338429, LOC106338437, LOC106338442, LOC106338542, LOC106338555, LOC106338566, LOC106338570, LOC106338573, LOC106338595, LOC106338597, LOC106338640, LOC106338641, LOC106338644, LOC106338670, LOC106338672, LOC106338733, LOC106338746, LOC106338750, LOC106338758, LOC106338768, LOC106338802, LOC106338846, LOC106338876,
LOC106338884, LOC106338899, LOC106338909, LOC106338915, LOC106338971, LOC106338976, LOC106338987, LOC106338991, LOC106339001, LOC106339043, LOC106339094, LOC106339097, LOC106339110, LOC106339162, LOC106339176, LOC106339177, LOC106339192, LOC106339196, LOC106339197, LOC106339231, LOC106339232, LOC106339233, LOC106339243, LOC106339256, LOC106339261,
LOC106339284, LOC106339318, LOC106339364, LOC106339365, LOC106339370, LOC106339373, LOC106339392, LOC106339394, LOC106339404, LOC106339408, LOC106339418, LOC106339420, LOC106339444, LOC106339448, LOC106339465, LOC106339474, LOC106339506, LOC106339515, LOC106339519, LOC106339520, LOC106339579, LOC106339587, LOC106339640, LOC106339658, LOC106339676,
LOC106339688, LOC106339691, LOC106339717, LOC106339718, LOC106339737, LOC106339766, LOC106339787, LOC106339791, LOC106339810, LOC106339814, LOC106339851, LOC106339890, LOC106339905, LOC106339919, LOC106339923, LOC106339954, LOC106339959, LOC106339965, LOC106339979, LOC106339981, LOC106340001, LOC106340068, LOC106340111, LOC106340150, LOC106340175,
LOC106340177, LOC106340183, LOC106340198, LOC106340203, LOC106340207, LOC106340298, LOC106340301, LOC106340323, LOC106340382, LOC106340431, LOC106340487, LOC106340497, LOC106340540, LOC106340557, LOC106340587, LOC106340651, LOC106340652, LOC106340702, LOC106340727, LOC106340750, LOC106340753, LOC106340765, LOC106340814, LOC106340824, LOC106340894,
LOC106340899, LOC106340936, LOC106340985, LOC106341031, LOC106341052, LOC106341079, LOC106341094, LOC106341096, LOC106341098, LOC106341131, LOC106341152, LOC106341160, LOC106341163, LOC106341171, LOC106341182, LOC106341186, LOC106341187, LOC106341201, LOC106341228, LOC106341234, LOC106341237, LOC106341245, LOC106341252, LOC106341255, LOC106341260,
LOC106341287, LOC106341323, LOC106341343, LOC106341405, LOC106341454, LOC106341486, LOC106341490, LOC106341491, LOC106341494, LOC106341502, LOC106341543, LOC106341572, LOC106341601, LOC106341683, LOC106341691, LOC106341708, LOC106341723, LOC106341763, LOC106341769, LOC106341773, LOC106341783, LOC106341798, LOC106341800, LOC106341802, LOC106341813,
LOC106341828, LOC106341861, LOC106341865, LOC106341870, LOC106341872, LOC106341899, LOC106341904, LOC106341933, LOC106341945, LOC106341946, LOC106341960, LOC106341975, LOC106341986, LOC106342005, LOC106342009, LOC106342015, LOC106342016, LOC106342029, LOC106342052, LOC106342068, LOC106342091, LOC106342099, LOC106342105, LOC106342112, LOC106342190,
LOC106342209, LOC106342211, LOC106342216, LOC106342225, LOC106342236, LOC106342266, LOC106342323, LOC106342349, LOC106342359, LOC106342378, LOC106342407, LOC106342411, LOC106342412, LOC106342413, LOC106342433, LOC106342434, LOC106342463, LOC106342494, LOC106342498, LOC106342513, LOC106342534, LOC106342546, LOC106342557, LOC106342591, LOC106342594,
LOC106342595, LOC106342604, LOC106342616, LOC106342634, LOC106342637, LOC106342657, LOC106342691, LOC106342697, LOC106342720, LOC106342721, LOC106342724, LOC106342731, LOC106342745, LOC106342747, LOC106342761, LOC106342791, LOC106342797, LOC106342798, LOC106342824, LOC106342836, LOC106342843, LOC106342853, LOC106342881, LOC106342884, LOC106342888,
LOC106342892, LOC106342914, LOC106342971, LOC106342997, LOC106342998, LOC106343002, LOC106343052, LOC106343061, LOC106343084, LOC106343098, LOC106343109, LOC106343120, LOC106343147, LOC106343164, LOC106343166, LOC106343202, LOC106343213, LOC106343234, LOC106343248, LOC106343252, LOC106343254, LOC106343271, LOC106343294, LOC106343308, LOC106343326,
LOC106343334, LOC106343339, LOC106343341, LOC106343368, LOC106343398, LOC106343405, LOC106343425, LOC106343427, LOC106343464, LOC106343475, LOC106343485, LOC106343487, LOC106343494, LOC106343507, LOC106343509, LOC106343515, LOC106343518, LOC106343531, LOC106343553, LOC106343563, LOC106343588, LOC106343602, LOC106343642, LOC106343665, LOC106343686,
LOC106343698, LOC106343707, LOC106343719, LOC106343725, LOC106343735, LOC106343747, LOC106343761, LOC106343765, LOC106343786, LOC106343796, LOC106343811, LOC106343817, LOC106343833, LOC106343837, LOC106343848, LOC106343849, LOC106343858, LOC106343860, LOC106343864, LOC106343865, LOC106343897, LOC106343902, LOC106343915, LOC106343921, LOC106343937,
LOC106343951, LOC106343961, LOC106343969, LOC106343970, LOC106343976, LOC106343991, LOC106344008, LOC106344015, LOC106344021, LOC106344026, LOC106344028, LOC106344031, LOC106344042, LOC106344044, LOC106344058, LOC106344068, LOC106344092, LOC106344150, LOC106344187, LOC106344225, LOC106344248, LOC106344266, LOC106344272, LOC106344278, LOC106344280,
LOC106344282, LOC106344325, LOC106344353, LOC106344376, LOC106344382, LOC106344383, LOC106344393, LOC106344403, LOC106344407, LOC106344456, LOC106344497, LOC106344515, LOC106344562, LOC106344568, LOC106344570, LOC106344583, LOC106344608, LOC106344638, LOC106344639, LOC106344644, LOC106344662, LOC106344663, LOC106344725, LOC106344726, LOC106344767,
LOC106344817, LOC106344828, LOC106344838, LOC106344839, LOC106344850, LOC106344858, LOC106344874, LOC106344875, LOC106344895, LOC106344980, LOC106344998, LOC106345008, LOC106345041, LOC106345057, LOC106345059, LOC106345072, LOC106345084, orf100b, orf116, TRNAA-AGC, TRNAA-CGC, TRNAA-UGC, TRNAC-GCA, TRNAD-GUC, TRNAE-CUC,
TRNAF-GAA, TRNAG-CCC, TRNAG-GCC, TRNAG-UCC, TRNAH-GUG, TRNAK-CUU, TRNAK-UUU, TRNAL-AAG, TRNAL-CAA, TRNAL-CAG, TRNAL-UAG, TRNAP-AGG, TRNAP-UGG, TRNAQ-CUG, TRNAQ-UUG, TRNAR-ACG, TRNAS-CGA, TRNAS-GCU, TRNAS-UGA, TRNAT-AGU, TRNAT-CGU, TRNAT-UGU, TRNAV-AAC, TRNAV-UAC, TRNAW-CCA

Regulon: LOC106343506 targets
